Methane metabolism in [Leptolyngbya] sp. PCC 7376
Subsystem of KBase model GCF_000316605.1, a genome-scale metabolic model of [Leptolyngbya] sp. PCC 7376. It holds 3 reactions and 5 genes.
The model file names no subsystems; reactions are grouped by the subsystem or pathway that their identifiers have in BiGG, VMH, KEGG or MetaCyc, so a group may be only a fragment of its pathway.

reaction | equation | compartment | EC | gene rule | PMID
ATP:D-fructose-6-phosphate 1-phosphotransferase | ATP + D-fructose-6-phosphate <-> ADP + H+ + D-fructose-1,6-bisphosphate | cytosol | 2.7.1.11 | LEPTO7376_RS12055 | -
D-Fructose-1,6-bisphosphate 1-phosphohydrolase | H2O + D-fructose-1,6-bisphosphate -> Phosphate + D-fructose-6-phosphate | cytosol | 3.1.3.11 | LEPTO7376_RS03870 or LEPTO7376_RS21395 | -
D-fructose-1,6-bisphosphate D-glyceraldehyde-3-phosphate-lyase (glycerone-phosphate-forming) | D-fructose-1,6-bisphosphate <-> Glycerone-phosphate + Glyceraldehyde3-phosphate | cytosol | 4.1.2.13 | LEPTO7376_RS21430 or LEPTO7376_RS11685 | -